L484_024949 targets
Morus notabilis, PlantRegMap

Method: promoter motif matches that lie in conserved elements or pass the FunTFBS conservation filter

Targets with a functional binding site (FunTFBS) (255):
L484_006246, L484_023314, L484_018776, L484_027389, L484_021710, L484_024422, L484_017636, L484_015289, L484_025603, L484_010616, L484_006014, L484_008920, L484_027601, L484_018661, L484_023290, L484_015126, L484_013106, L484_020223, L484_005437, L484_004497, L484_006427, L484_010947, L484_019859, L484_011436, L484_027463,
L484_021785, L484_014380, L484_006448, L484_005637, L484_023058, L484_025192, L484_002453, L484_026570, L484_027818, L484_026917, L484_012829, L484_026568, L484_007468, L484_008958, L484_011016, L484_006581, L484_001722, L484_012496, L484_003213, L484_016752, L484_001752, L484_011383, L484_024061, L484_022047, L484_015178,
L484_011884, L484_026079, L484_011915, L484_017368, L484_025453, L484_006446, L484_021682, L484_002751, L484_024574, L484_013607, L484_025449, L484_022643, L484_016525, L484_006772, L484_026781, L484_002709, L484_021708, L484_015610, L484_002166, L484_014589, L484_007769, L484_011655, L484_006755, L484_026418, L484_023985,
L484_001307, L484_011806, L484_005309, L484_027849, L484_021911, L484_002582, L484_018441, L484_015669, L484_027948, L484_005427, L484_010513, L484_015737, L484_010352, L484_011223, L484_002542, L484_026847, L484_022768, L484_020111, L484_009547, L484_011691, L484_027107, L484_020442, L484_024642, L484_006173, L484_015006,
L484_009469, L484_015130, hypothetical, L484_023377, L484_026238, L484_013042, L484_011481, L484_016448, L484_009030, L484_009509, L484_007368, L484_010322, L484_014428, L484_025634, L484_011267, L484_017974, L484_015873, L484_021380, L484_010089, L484_021591, L484_022755, L484_024883, L484_017109, L484_004321, L484_010155,
L484_013781, L484_025448, L484_007135, L484_009732, L484_015083, L484_012239, L484_024878, L484_015900, L484_007643, L484_024100, L484_016407, L484_004618, L484_024428, L484_001013, L484_009740, L484_020443, L484_015084, L484_027334, L484_027375, L484_026571, L484_017876, L484_005815, L484_008228, L484_023448, L484_024358,
L484_001933, L484_012131, L484_001827, L484_010801, L484_005927, L484_002543, L484_027393, L484_013688, L484_012902, L484_012183, L484_020673, L484_025418, L484_011764, L484_013172, L484_004698, L484_007451, L484_003427, L484_010917, L484_013894, L484_008658, L484_026722, L484_020729, L484_003049, L484_022004, L484_018381,
L484_014314, L484_027767, L484_018618, L484_012530, L484_003052, L484_021653, L484_015223, L484_021647, L484_023991, L484_002307, L484_008582, L484_021940, L484_023376, L484_014223, L484_023603, L484_018796, L484_005108, L484_026632, L484_027871, L484_004995, L484_001570, L484_008262, L484_017819, L484_021695, L484_013452,
L484_026265, L484_020548, L484_006691, L484_022320, L484_004073, L484_022678, L484_003976, L484_027333, Beta-glucosidase, L484_017810, L484_015783, L484_002071, L484_005506, L484_001769, L484_005732, L484_019956, L484_013831, L484_025874, L484_025200, L484_008946, L484_021289, L484_025744, L484_001250, L484_017728, L484_022436,
L484_015208, L484_007950, L484_007605, L484_022750, L484_022445, L484_015404, L484_023721, L484_021799, L484_013868, L484_024052, L484_021388, L484_001580, L484_007964, L484_026036, L484_004554, L484_023452, L484_024399, L484_022090, L484_012428, L484_026910, L484_027941, L484_008933, L484_003451, L484_005272, L484_016903,
L484_020588, L484_009880, L484_016858, L484_027782, L484_002064

Targets with a motif in a conserved element (868):
L484_021420, L484_026672, L484_002390, L484_019185, L484_018985, L484_002746, L484_015443, L484_022051, L484_003201, L484_003212, L484_015657, L484_005849, L484_027824, L484_012799, L484_012356, L484_012244, L484_023416, L484_006696, L484_022926, L484_024756, L484_012662, L484_010711, L484_014487, L484_024507, L484_005116,
L484_002783, L484_027343, L484_008062, L484_005425, L484_022613, L484_013377, L484_008346, L484_019751, L484_019878, L484_009305, L484_013678, L484_003918, L484_006929, L484_008870, L484_008107, L484_004503, L484_006102, L484_009357, L484_009214, L484_003458, L484_023584, L484_016535, L484_016668, L484_018413, L484_017669,
L484_015680, L484_022033, L484_027628, L484_027423, L484_008276, L484_013350, L484_005706, L484_023799, L484_024784, L484_023205, L484_027673, L484_021739, L484_002222, L484_011585, L484_012474, L484_016499, L484_008033, L484_008701, L484_024827, L484_023142, L484_003407, L484_019741, L484_002296, L484_014460, L484_010944,
L484_001880, L484_015972, L484_007196, L484_007481, L484_007037, L484_018699, L484_003045, L484_027548, L484_010122, L484_009654, L484_020234, L484_012281, L484_021745, L484_003209, L484_005735, L484_028048, L484_012728, L484_025288, L484_027479, L484_022263, L484_000818, L484_005698, L484_023318, L484_009669, L484_019093,
L484_008460, L484_026826, L484_027933, L484_009132, L484_026284, L484_010844, L484_009050, L484_004602, L484_023063, L484_001920, L484_005418, L484_014057, L484_011869, L484_006790, L484_003412, L484_005684, L484_019049, L484_022327, L484_013654, L484_019940, L484_027754, L484_016433, L484_005518, L484_004465, L484_021122,
L484_019942, L484_011736, L484_026593, L484_007491, L484_007038, L484_004093, L484_017770, L484_025660, L484_002652, L484_018501, L484_001658, L484_021675, L484_013570, L484_010076, L484_005167, L484_006928, L484_015432, L484_015882, L484_016094, L484_023862, L484_014568, L484_016796, L484_011050, L484_025421, L484_014620,
L484_022271, L484_024496, L484_018819, L484_001208, L484_025443, L484_003462, L484_003345, L484_002061, L484_006688, L484_006908, L484_007843, L484_014544, L484_020420, L484_015694, L484_017067, L484_019967, L484_003495, L484_017045, L484_003848, L484_002728, L484_025580, L484_023352, L484_025124, L484_027491, L484_009133,
L484_019274, L484_021107, L484_001332, L484_027995, L484_003445, L484_025048, L484_003089, L484_009682, L484_026986, L484_018227, L484_025322, L484_020440, L484_013151, L484_006141, L484_024768, L484_018100, L484_004363, L484_015341, L484_012249, L484_015266, L484_005668, L484_002184, L484_020418, L484_024844, L484_024870,
L484_006558, L484_017662, L484_005707, L484_026653, L484_007817, L484_009689, L484_017230, L484_012708, L484_012471, L484_027750, L484_022496, L484_008500, L484_020344, L484_013833, L484_013300, L484_010720, L484_022841, L484_003569, L484_017485, L484_016431, L484_023562, L484_008508, L484_009213, L484_025916, L484_015877,
L484_008611, L484_023447, L484_001174, L484_012232, L484_016451, L484_008845, L484_011961, L484_005965, L484_022102, L484_003929, L484_004953, L484_025171, L484_022075, L484_009974, L484_001985, L484_023488, L484_020675, L484_002741, L484_013603, L484_017459, L484_009038, L484_024917, L484_005027, L484_008275, L484_003616,
L484_001659, L484_027411, L484_011734, L484_017068, L484_027735, L484_022671, L484_014907, L484_011315, L484_002441, L484_006686, L484_009952, L484_016106, L484_010345, L484_023345, L484_002324, L484_005624, L484_022752, L484_018172, L484_027023, L484_027281, L484_007003, L484_008376, L484_025548, L484_010270, L484_004891,
L484_015058, L484_025661, L484_013555, L484_007477, L484_011892, L484_011494, L484_001456, L484_024545, L484_015149, L484_018700, L484_009598, L484_000827, L484_023980, L484_015306, L484_022455, L484_023931, L484_017315, L484_023679, L484_019802, L484_010420, L484_012904, L484_003654, L484_017693, L484_007762, L484_010521,
L484_027159, L484_027037, L484_001185, L484_023516, L484_027081, L484_001731, L484_003557, L484_027170, L484_010484, L484_002415, L484_025606, L484_024972, L484_013801, L484_022156, L484_010338, L484_006986, L484_007004, L484_019696, L484_007123, L484_012165, L484_018262, L484_015728, L484_007954, L484_027012, L484_010280,
L484_014246, L484_009800, L484_028078, L484_022328, L484_011054, L484_026393, L484_002458, L484_014335, L484_004168, L484_024257, L484_015077, L484_023576, L484_009621, L484_008827, L484_008916, L484_003661, L484_014752, L484_017092, L484_002093, L484_017463, L484_006858, L484_007063, L484_023171, L484_020056, L484_001336,
L484_007012, L484_020130, L484_019213, L484_007010, L484_020213, L484_003211, L484_006785, L484_020934, L484_007713, L484_026149, L484_017001, L484_002781, L484_006851, L484_003042, L484_004660, L484_019146, L484_013608, L484_018450, L484_019499, L484_014879, L484_001627, L484_003374, L484_021959, L484_013308, L484_018020,
L484_007909, L484_017075, L484_007975, L484_027259, L484_009109, L484_026809, L484_021067, L484_022758, L484_008018, L484_016986, L484_015486, L484_012041, L484_008469, L484_014033, L484_013768, L484_015297, L484_017613, L484_019446, L484_007204, L484_008900, L484_014211, L484_014455, L484_028031, L484_022473, L484_016658,
L484_013661, L484_001566, L484_024513, L484_026307, L484_004664, L484_015774, L484_011946, L484_020045, L484_014494, L484_024240, L484_011664, L484_001967, L484_023051, L484_016677, L484_013453, L484_018025, L484_017615, L484_021990, L484_025524, L484_021840, L484_024454, L484_027270, L484_020722, L484_014490, L484_002377,
L484_007231, L484_021325, L484_009624, L484_015449, L484_027549, L484_021222, L484_011134, L484_019774, L484_011860, L484_015153, L484_017078, L484_024569, L484_024225, L484_014085, L484_005900, L484_003547, L484_003746, L484_003749, L484_020434, L484_026058, L484_007182, L484_023973, L484_015203, L484_017657, L484_004138,
L484_009034, L484_011098, L484_004544, L484_020333, L484_010336, L484_014592, L484_015078, L484_011151, L484_001358, L484_021308, L484_023686, L484_017712, L484_027306, L484_013630, L484_017871, L484_022104, L484_010540, L484_007440, L484_026846, L484_026949, L484_016931, L484_019855, L484_012016, L484_011893, L484_002465,
L484_007411, L484_014499, L484_014547, L484_008056, L484_004675, L484_020322, L484_012935, L484_022449, L484_011929, L484_001946, L484_021000, L484_010749, L484_022502, L484_020678, L484_006830, L484_021996, L484_026923, L484_013248, L484_012168, L484_017764, L484_011699, L484_019866, L484_023526, L484_001690, L484_016313,
L484_002744, L484_017960, L484_006401, L484_002681, L484_019849, L484_022402, L484_025327, L484_022160, L484_025277, L484_026870, L484_004750, L484_018626, L484_013569, L484_009137, L484_018651, L484_024076, L484_001193, L484_015072, L484_007212, L484_014643, L484_023672, L484_019631, L484_023483, L484_005202, L484_007677,
L484_024820, L484_017412, L484_015611, L484_024998, L484_010183, L484_002754, L484_008101, L484_027315, L484_002837, L484_017608, L484_006667, L484_027110, L484_014395, L484_013689, L484_005805, L484_024795, L484_003670, L484_018702, L484_017285, L484_008204, L484_004349, L484_010018, L484_023440, L484_010853, L484_007719,
L484_012390, L484_022214, L484_008299, L484_012337, L484_014679, L484_008115, L484_011891, L484_017385, L484_017930, L484_007492, L484_009438, L484_019630, L484_018173, L484_024734, L484_005636, L484_022767, L484_007535, L484_007339, L484_018109, L484_002379, L484_021133, L484_018405, L484_014876, L484_008695, L484_009963,
L484_004004, L484_020672, L484_007649, L484_007475, L484_011894, L484_011592, L484_003700, L484_023896, L484_017689, L484_009228, L484_002577, L484_023274, L484_022454, L484_017271, L484_004817, L484_018096, L484_001001, L484_010745, L484_016814, L484_006717, L484_017443, L484_007685, L484_002602, L484_014397, L484_005683,
L484_010001, L484_027965, L484_020402, L484_009058, L484_027709, L484_028086, L484_007311, L484_012770, L484_020347, L484_020155, L484_008928, L484_015019, L484_017486, L484_013994, L484_025110, L484_020546, L484_019683, L484_022934, L484_011553, L484_004413, L484_004819, L484_018625, L484_010918, L484_006996, L484_022619,
L484_012137, L484_005308, L484_015204, L484_015457, L484_010153, L484_016149, L484_013622, L484_015781, L484_003792, L484_019706, L484_008293, L484_007334, L484_018485, L484_011944, L484_009375, L484_023577, L484_001048, L484_023463, L484_016948, L484_006118, L484_024157, L484_003809, L484_014910, L484_004617, L484_011320,
L484_024401, L484_015433, L484_005558, L484_014104, L484_005589, L484_008626, L484_002982, L484_005902, L484_021294, L484_022506, L484_014999, L484_018257, L484_005036, L484_011360, L484_008249, L484_014780, L484_011512, L484_003329, L484_014483, L484_002688, L484_017833, L484_019858, L484_002599, L484_010508, L484_026771,
L484_005761, L484_017655, L484_025387, L484_007252, L484_007402, L484_006586, L484_021459, L484_002449, L484_011276, L484_016594, L484_009011, L484_023806, L484_007532, L484_017881, L484_025845, L484_002401, L484_011069, L484_003255, L484_002619, L484_014224, L484_016549, L484_001229, L484_016952, L484_006292, L484_006050,
L484_009803, L484_012545, L484_003986, L484_013454, L484_010813, L484_017240, L484_010105, L484_003061, L484_016665, L484_009846, L484_011293, L484_026169, L484_026341, L484_018360, L484_012521, L484_023204, L484_024539, L484_025665, L484_003229, L484_027269, L484_017981, L484_007995, L484_003355, L484_018887, L484_003449,
L484_024979, L484_026061, L484_011632, L484_024527, L484_011828, L484_018347, L484_013812, L484_027713, L484_022964, L484_002597, L484_027203, L484_023168, L484_004074, L484_009984, L484_005972, L484_016410, L484_012111, L484_013420, L484_024405, L484_025437, L484_024452, L484_013926, L484_026802, L484_001155, L484_024767,
L484_008011, L484_024986, L484_017191, L484_017912, L484_015010, L484_009174, L484_020517, L484_027821, L484_001497, L484_015015, L484_011451, L484_023997, L484_022120, L484_022779, L484_018684, L484_027632, L484_003834, L484_002336, L484_018677, L484_016695, L484_008742, L484_011194, L484_004309, L484_002590, L484_003806,
L484_017016, L484_007695, L484_006666, L484_027581, L484_021003, L484_018019, L484_004101, L484_004840, L484_011978, L484_005504, L484_008327, L484_007712, L484_025232, L484_026638, L484_005652, L484_002168, L484_025691, L484_007993, L484_000662, L484_017445, L484_021548, L484_020408, L484_019437, L484_020609, L484_004823,
L484_001702, L484_016524, L484_019319, L484_026138, L484_010557, L484_016886, L484_021302, L484_006584, L484_011252, L484_005273, L484_015984, L484_009083, L484_020280, L484_000688, L484_003402, L484_006079, L484_003854, L484_010370, L484_014111, L484_016447, L484_021989, L484_007678, L484_016336, L484_005062, L484_014691,
L484_027714, L484_012624, L484_020930, L484_011864, L484_027274, L484_002337, L484_013363, L484_026684, L484_001330, L484_022636, L484_001068, L484_022980, L484_007790, L484_003446, L484_020372, L484_023554, L484_024845, L484_002311, L484_023033, L484_018914, L484_000693, L484_026136, L484_015674, L484_017602, L484_027524,
L484_024430, L484_026892, L484_003492, L484_009608, L484_022857, L484_012568, L484_011280, L484_020701, L484_010852, L484_019785, L484_013228, L484_026909, Exocyst, L484_026291, L484_022323, L484_007277, L484_021910, L484_019004
